EMBL GEMs Methylobacter tundripaludum SV96: Histidine metabolism
Organism: Methylobacter tundripaludum SV96
12 reactions and 15 genes.
The model file names no subsystems; reactions are grouped by the subsystem or pathway that their identifiers have in BiGG, VMH, KEGG or MetaCyc, so a group may be only a fragment of its pathway.

- ATP + Alpha-D-Ribose 5-phosphate ⇌ AMP + H+ + 5-Phospho-alpha-D-ribose 1-diphosphate in the cytosol. Phosphoribosylpyrophosphate synthetase (EC 2.7.6.1), encoded by WP_006890507.1 or WP_006890633.1.
- ATP + 5-Phospho-alpha-D-ribose 1-diphosphate → Diphosphate + 1-(5-Phosphoribosyl)-ATP in the cytosol. ATP phosphoribosyltransferase (EC 2.4.2.17), encoded by WP_006889401.1.
- H2O + 1-(5-Phosphoribosyl)-ATP → H+ + Diphosphate + 1-(5-Phosphoribosyl)-AMP in the cytosol. Phosphoribosyl-ATP pyrophosphatase (EC 3.6.1.31), encoded by WP_006890815.1.
- H2O + 1-(5-Phosphoribosyl)-AMP → 1-(5-Phosphoribosyl)-5-[(5-phosphoribosylamino)methylideneamino]imidazole-4-carboxamide in the cytosol. Phosphoribosyl-AMP cyclohydrolase (EC 3.5.4.19), encoded by WP_006890814.1.
- 1-(5-Phosphoribosyl)-5-[(5-phosphoribosylamino)methylideneamino]imidazole-4-carboxamide ⇌ 5-[(5-phospho-1-deoxyribulos-1-ylamino)methylideneamino]-1-(5-phosphoribosyl)imidazole-4-carboxamide in the cytosol. 1-(5-phosphoribosyl)-5-[(5-phosphoribosylamino)methylideneamino)imidazole-4-carboxamide isomerase (EC 5.3.1.16), encoded by WP_006890812.1 or WP_006893853.1.
- L-Glutamine + 5-[(5-phospho-1-deoxyribulos-1-ylamino)methylideneamino]-1-(5-phosphoribosyl)imidazole-4-carboxamide → 5-Amino-1-(5-Phospho-D-ribosyl)imidazole-4-carboxamide + D-erythro-1-(Imidazol-4-yl)glycerol 3-phosphate + L-Glutamate + H+ in the cytosol. Imidazole-glycerol-3-phosphate synthase (EC 4.1.3.-), encoded by WP_006890622.1 and WP_006890813.1.
- D-erythro-1-(Imidazol-4-yl)glycerol 3-phosphate → H2O + 3-(Imidazol-4-yl)-2-oxopropyl phosphate in the cytosol. Imidazoleglycerol-phosphate dehydratase (EC 4.2.1.19), encoded by WP_040580219.1.
- L-Glutamate + 3-(Imidazol-4-yl)-2-oxopropyl phosphate → 2-Oxoglutarate + L-Histidinol phosphate in the cytosol. Histidinol-phosphate transaminase (EC 2.6.1.9), encoded by WP_006889399.1.
- H2O + L-Histidinol phosphate → L-Histidinol + Phosphate in the cytosol. Histidinol-phosphatase (EC 3.1.3.15), encoded by WP_006890534.1 or WP_006893189.1.
- H2O + L-Histidinol + 2 NAD+ → 3 H+ + L-Histidine + 2 NADH in the cytosol. Histidinol dehydrogenase (EC 1.1.1.23), encoded by WP_006889400.1.
- L-Histidine → Ammonium + Urocanate in the cytosol. Histidase r (EC 4.3.1.3), encoded by WP_006892448.1.
- H2O + Urocanate → 4-Imidazolone-5-propanoate in the cytosol. Urocanase (EC 4.2.1.49), no gene assigned.